A KEGG organism pathway
Organism: Anaplasma marginale Florida (Prokaryotes > Bacteria > Alphaproteobacteria > Anaplasma)
Projected from a reference pathway through KEGG orthologs, so not all of it need apply to this organism.

Genes:
ligA (AMF_112): DNA ligase (ligA) [K01972; EC 6.5.1.2]
dnaE (AMF_213): DNA polymerase III, alpha subunit (dnaE) [K02337; EC 2.7.7.7]
dnaN (AMF_773): DNA polymerase III beta chain (dnaN) [K02338; EC 2.7.7.7]
holA (AMF_894): Putative DNA polymerase III delta subunit (holA) [K02340; EC 2.7.7.7]
dnaX (AMF_319): DNA polymerase III subunit gamma [K02341; EC 2.7.7.7]
dnaQ (AMF_467): DNA polymerase III, epsilon chain (dnaQ) [K02342; EC 2.7.7.7]
dnaZ (AMF_967): DNA polymerase III gamma subunit (dnaZ) [K02343; EC 2.7.7.7]
ssb (AMF_310): single-strand binding protein (ssb) [K03111]
mutS (AMF_301): DNA mismatch repair protein (mutS) [K03555]
mutL (AMF_248): DNA mismatch repair protein (mutL) [K03572]
xseA (AMF_1006): exodeoxyribonuclease large subunit (xseA) [K03601; EC 3.1.11.6]
xseB (AMF_068): exodeoxyribonuclease VII, small subunit [K03602; EC 3.1.11.6]
uvrD (AMF_271): DNA helicase II (uvrD) [K03657; EC 5.6.2.4]
recJ (AMF_856): single-stranded-DNA-specific exonuclease (recJ) [K07462; EC 3.1.-.-]

This pathway is Mismatch repair - Anaplasma marginale Florida.
KEGG pathway amf03430
Class: Genetic Information Processing > Replication and repair

DNA mismatch repair (MMR) is a highly conserved biological pathway that plays a key role in maintaining genomic stability. MMR corrects DNA mismatches generated during DNA replication, thereby preventing mutations from becoming permanent in dividing cells. MMR also suppresses homologous recombination and was recently shown to play a role in DNA damage signaling. Defects in MMR are associated with genome-wide instability, predisposition to certain types of cancer including HNPCC, resistance to certain chemotherapeutic agents, and abnormalities in meiosis and sterility in mammalian systems. The Escherichia coli MMR pathway has been extensively studied and is well characterized. In E. coli, the mismatch-activated MutS-MutL-ATP complex licenses MutH to incise the nearest unmethylated GATC sequence. UvrD and an exonuclease generate a gap. This gap is filled by pol III and DNA ligase. The GATC sites are then methylated by Dam. Several human MMR proteins have been identified based on their homology to E. coli MMR proteins. These include human homologs of MutS and MutL. Although E. coli MutS and MutL proteins are homodimers, human MutS and MutL homologs are heterodimers. The role of hemimethylated dGATC sites as a signal for strand discrimination is not conserved from E. coli to human. Human MMR is presumed to be nick-directed in vivo, and is thought to discriminate daughter and template strands using a strand-specific nick.
